A KEGG organism pathway
Organism: Sphingobium phenoxybenzoativorans (Prokaryotes > Bacteria > Alphaproteobacteria > Sphingobium)
Projected from a reference pathway through KEGG orthologs, so not all of it need apply to this organism.
Only part of this genome's gene assignments is listed here.

## Reaction sequence 1
1. UDP => dUDP. dUDP + Thioredoxin disulfide + H2O <=> Thioredoxin + UDP (R02018, EC 1.17.4.1). Catalysed by ribonucleoside-diphosphate reductase alpha chain: KFK14_23475; ribonucleoside-diphosphate reductase beta chain: KFK14_23490.
2. dUDP <=> dUTP. ATP + dUDP <=> ADP + dUTP (R02331, EC 2.7.4.6). Catalysed by nucleoside-diphosphate kinase: ndk (KFK14_08690).
3. dUTP => dUMP. dUTP + H2O <=> dUMP + Diphosphate (R02100, EC 3.6.1.23). Catalysed by dUTP diphosphatase: dut (KFK14_23745).
4. dUMP => dTMP. dUMP + 5,10-Methylenetetrahydrofolate <=> Dihydrofolate + dTMP (R02101, EC 2.1.1.45). Catalysed by thymidylate synthase: thyA (KFK14_12675).
5. dTMP => dTDP. ATP + dTMP <=> ADP + dTDP (R02094, EC 2.7.4.9). Catalysed by dTMP kinase: tmk (KFK14_12130).
6. dTDP <=> dTTP. ATP + dTDP <=> ADP + dTTP (R02093, EC 2.7.4.6). Catalysed by nucleoside-diphosphate kinase: ndk.

## Reaction sequence 2
1. UMP <=> UDP. ATP + UMP <=> ADP + UDP (R00158, EC 2.7.4.22). Catalysed by uridylate kinase: KFK14_13560.
2. UDP <=> UTP. ATP + UDP <=> ADP + UTP (R00156, EC 2.7.4.6). Catalysed by nucleoside-diphosphate kinase: ndk.
3. UTP => CTP. ATP + UTP + Ammonia <=> ADP + Orthophosphate + CTP (R00571, EC 6.3.4.2). Catalysed by CTP synthase: KFK14_14605. Alternatively: ATP + UTP + L-Glutamine + H2O <=> ADP + Orthophosphate + CTP + L-Glutamate (R00573, EC 6.3.4.2). Catalysed by CTP synthase: KFK14_14605.
4. CTP <=> CDP. ATP + CDP <=> ADP + CTP (R00570, EC 2.7.4.6). Catalysed by nucleoside-diphosphate kinase: ndk.

## Reaction sequence 3
1. ADP => dADP. dADP + Thioredoxin disulfide + H2O <=> Thioredoxin + ADP (R02017, EC 1.17.4.1). Catalysed by ribonucleoside-diphosphate reductase alpha chain: KFK14_23475; ribonucleoside-diphosphate reductase beta chain: KFK14_23490.
2. dADP => dATP. ATP + dADP <=> ADP + dATP (R01137, EC 2.7.4.6). Catalysed by nucleoside-diphosphate kinase: ndk.
3. New starting compound: GDP => dGDP. dGDP + Thioredoxin disulfide + H2O <=> GDP + Thioredoxin (R02019, EC 1.17.4.1). Catalysed by ribonucleoside-diphosphate reductase alpha chain: KFK14_23475; ribonucleoside-diphosphate reductase beta chain: KFK14_23490.
4. dGDP => dGTP. ATP + dGDP <=> ADP + dGTP (R01857, EC 2.7.4.6). Catalysed by nucleoside-diphosphate kinase: ndk.
5. New starting compound: CDP => dCDP. dCDP + Thioredoxin disulfide + H2O <=> Thioredoxin + CDP (R02024, EC 1.17.4.1). Catalysed by ribonucleoside-diphosphate reductase alpha chain: KFK14_23475; ribonucleoside-diphosphate reductase beta chain: KFK14_23490.
6. dCDP <=> dCTP. ATP + dCDP <=> ADP + dCTP (R02326, EC 2.7.4.6). Catalysed by nucleoside-diphosphate kinase: ndk.
7. New starting compound: UDP => dUDP. Reaction R02018 (KFK14_23475, KFK14_23490), as in step 1 of reaction sequence 1.
8. dUDP <=> dUTP. Reaction R02331 (ndk), as in step 2 of reaction sequence 1.

## Reaction sequence 4
1. L-Glutamine => Carbamoyl phosphate. 2 ATP + L-Glutamine + HCO3- + H2O <=> 2 ADP + Orthophosphate + L-Glutamate + Carbamoyl phosphate (R00575, EC 6.3.5.5). Catalysed by carbamoyl-phosphate synthase large subunit: carB (KFK14_10555); carbamoyl-phosphate synthase small subunit: carA (KFK14_10545).
2. Carbamoyl phosphate => N-Carbamoyl-L-aspartate. Carbamoyl phosphate + L-Aspartate <=> Orthophosphate + N-Carbamoyl-L-aspartate (R01397, EC 2.1.3.2). Catalysed by aspartate carbamoyltransferase catalytic subunit: KFK14_08570.
3. N-Carbamoyl-L-aspartate <=> (S)-Dihydroorotate. (S)-Dihydroorotate + H2O <=> N-Carbamoyl-L-aspartate (R01993, EC 3.5.2.3). Catalysed by dihydroorotase: KFK14_02490, KFK14_08565.
4. (S)-Dihydroorotate <=> Orotate. (S)-Dihydroorotate + Quinone <=> Orotate + Hydroquinone (R01868, EC 1.3.5.2). Catalysed by dihydroorotate dehydrogenase: KFK14_03095.
5. Orotate + 5-Phospho-alpha-D-ribose 1-diphosphate <=> Orotidine 5'-phosphate. Orotidine 5'-phosphate + Diphosphate <=> Orotate + 5-Phospho-alpha-D-ribose 1-diphosphate (R01870, EC 2.4.2.10). Catalysed by orotate phosphoribosyltransferase: pyrE (KFK14_16750).
6. Orotidine 5'-phosphate => UMP. Orotidine 5'-phosphate <=> UMP + CO2 (R00965, EC 4.1.1.23). Catalysed by orotidine-5'-phosphate decarboxylase: pyrF (KFK14_11795).

## Further reactions
  UMP => Uridine. UMP + H2O <=> Uridine + Orthophosphate (R00963, EC 3.1.3.5). Catalysed by 5'/3'-nucleotidase: surE (KFK14_23695).
  dUMP => dUDP. ATP + dUMP <=> ADP + dUDP (R02098, EC 2.7.4.9). Catalysed by dTMP kinase: tmk.
  dUMP => Deoxyuridine. dUMP + H2O <=> Deoxyuridine + Orthophosphate (R02102, EC 3.1.3.5). Catalysed by 5'/3'-nucleotidase: surE.
  Deoxyuridine => dUMP. ATP + Deoxyuridine <=> ADP + dUMP (R02099, EC 2.7.1.21). Catalysed by thymidine kinase: KFK14_06255.
  Deoxyuridine <=> Uracil. Deoxyuridine + Orthophosphate <=> Uracil + 2-Deoxy-D-ribose 1-phosphate (R02484, EC 2.4.2.4). Catalysed by thymidine phosphorylase: KFK14_20955.
  dTMP => Thymidine. dTMP + H2O <=> Thymidine + Orthophosphate (R01569, EC 3.1.3.5). Catalysed by 5'/3'-nucleotidase: surE.
  Thymidine => dTMP. ATP + Thymidine <=> ADP + dTMP (R01567, EC 2.7.1.21). Catalysed by thymidine kinase: KFK14_06255.
  Thymidine <=> Thymine + 2-Deoxy-D-ribose 1-phosphate. Thymidine + Orthophosphate <=> Thymine + 2-Deoxy-D-ribose 1-phosphate (R01570, EC 2.4.2.4). Catalysed by thymidine phosphorylase: KFK14_20955.
  dTTP => dTMP. dTTP + H2O <=> dTMP + Diphosphate (R11323, EC 3.6.1.9, 3.6.1.-). Catalysed by nucleoside triphosphate diphosphatase: mazG (KFK14_12100); nucleoside triphosphate pyrophosphatase: maf (KFK14_17065).
  UTP => UMP. UTP + H2O <=> UMP + Diphosphate (R00662, EC 3.6.1.9, 3.6.1.-). Catalysed by nucleoside triphosphate diphosphatase: mazG; nucleoside triphosphate pyrophosphatase: maf.
  CTP => CMP. CTP + H2O <=> CMP + Diphosphate (R00515, EC 3.6.1.9, 3.6.1.-). Catalysed by nucleoside triphosphate diphosphatase: mazG; nucleoside triphosphate pyrophosphatase: maf.
  CMP => Cytidine. CMP + H2O <=> Cytidine + Orthophosphate (R00511, EC 3.1.3.5). Catalysed by 5'/3'-nucleotidase: surE.
  CMP <=> CDP. ATP + CMP <=> ADP + CDP (R00512, EC 2.7.4.25). Catalysed by CMP/dCMP kinase: KFK14_15250.
  dCMP => Deoxycytidine. dCMP + H2O <=> Deoxycytidine + Orthophosphate (R01664, EC 3.1.3.5). Catalysed by 5'/3'-nucleotidase: surE.
  dCMP <=> dCDP. ATP + dCMP <=> ADP + dCDP (R01665, EC 2.7.4.25). Catalysed by CMP/dCMP kinase: KFK14_15250.
  2'-Deoxy-5-hydroxymethylcytidine-5'-diphosphate => 2'-Deoxy-5-hydroxymethylcytidine-5'-triphosphate. 2'-Deoxy-5-hydroxymethylcytidine-5'-diphosphate + ATP <=> 2'-Deoxy-5-hydroxymethylcytidine-5'-triphosphate + ADP (R00139, EC 2.7.4.6). Catalysed by nucleoside-diphosphate kinase: ndk.
  Deoxycytidine => Deoxyuridine. Deoxycytidine + H2O <=> Deoxyuridine + Ammonia (R02485, EC 3.5.4.5). Catalysed by cytidine deaminase: KFK14_14395.
  dCTP => dUTP. dCTP + H2O <=> dUTP + Ammonia (R02325, EC 3.5.4.13). Catalysed by dCTP deaminase: KFK14_14400.
  Cytidine => Uridine. Cytidine + H2O <=> Uridine + Ammonia (R01878, EC 3.5.4.5). Catalysed by cytidine deaminase: KFK14_14395.
  3'-UMP => Uridine. 3'-UMP + H2O <=> Uridine + Orthophosphate (R01877, EC 3.1.3.6). Catalysed by 5'/3'-nucleotidase: surE.
  3'-CMP => Cytidine. 3'-CMP + H2O <=> Cytidine + Orthophosphate (R02370, EC 3.1.3.6). Catalysed by 5'/3'-nucleotidase: surE.

Name of this pathway: Pyrimidine metabolism - Sphingobium phenoxybenzoativorans
KEGG pathway spph00240
Class: Metabolism > Nucleotide metabolism

## Modules complete in this genome
  Pyrimidine ribonucleotide biosynthesis, UMP => UDP/UTP,CDP/CTP (M00052)
  Deoxyribonucleotide biosynthesis, ADP/GDP/CDP/UDP => dATP/dGTP/dCTP/dUTP (M00053)
  Pyrimidine deoxyribonucleotide biosynthesis, UDP => dTTP (M00938)
